Dimethylallyl diphosphate biosynthesis in Lysobacter soli

Class: Isoprenoid biosynthesis. Proteins placed by automatic annotation (unreviewed entries).

Sub-pathway: dimethylallyl diphosphate from (2E)-4-hydroxy-3-methylbutenyl diphosphate
Step 1 of 1: 4-hydroxy-3-methylbut-2-enyl diphosphate reductase (EC 1.17.7.4). Genes: ispH (DX912_02080, A0A3D8VJL9)
  isopentenyl diphosphate + 2 oxidized [2Fe-2S]-[ferredoxin] + H2O = (2E)-4-hydroxy-3-methylbut-2-enyl diphosphate + 2 reduced [2Fe-2S]-[ferredoxin] + 2 H(+) [RHEA:24488]
  dimethylallyl diphosphate + 2 oxidized [2Fe-2S]-[ferredoxin] + H2O = (2E)-4-hydroxy-3-methylbut-2-enyl diphosphate + 2 reduced [2Fe-2S]-[ferredoxin] + 2 H(+) [RHEA:24825]
